Organism: Oryza sativa Kitaake
Source: MapMan bin assignment (PLAZA 5.0)

ATPase component (1):
OsKitaake04g228000

MapMan bin: Chromatin organisation > nucleosome remodeling > ETL1 chromatin remodeling complex
Identifier: 12.4.6
Parent bin: Chromatin organisation > nucleosome remodeling
Child terms with annotated genes: Chromatin organisation > nucleosome remodeling > ETL1 chromatin remodeling complex > ATPase component Etl1 (1)
